A KEGG organism pathway
Organism: Lytechinus variegatus (green sea urchin) (Eukaryotes > Animals > other Deuterostomes > Echinoderms)
The steps and any description are KEGG's general ones. This genome's genes are matched to them by orthology.

Interactions and regulation (reference wiring, genes placed by orthology):
- 121410924 [NRCAM] binds 121410924 [NRCAM].
- 121410924 [NRCAM] activates 121410471 [PLXNA] group (121410471 [PLXNA], 121410472 [PLXNA], 121411541 [PLXNA], 121411715 [PLXNA], 121411870 [PLXNA], 121412114 [PLXNA], 121412118 [PLXNA], 121430952 [PLXNA], 121431224 [PLXNA]) and 121431809 [ANK2].
- 121431809 [ANK2] binds sptan1/121418243 [SPTBN1_4_5]/121418883 [SPTBN1_4_5].
- ptk2 activates 121430446 [FYN] group (121430446 [FYN], 121430645 [FYN], 121430675 [SRC], 121430693 [SRC]).
- 121430446 [FYN] group activates 121411149 [RHOA] group (121411149 [RHOA], 121411150 [RHOA], 121411200 [RHOA], 121411201 [RHOA]).
- 121415458 [GLDN] binds 121410924 [NRCAM].
- 121422999 [NTN1] binds 121432237 [UNC5].
- 121432237 [UNC5] activates 121427160 [PTPN11]/121427246 [PTPN11].
- 121430675 [SRC]/121430693 [SRC] activates 121432237 [UNC5] by phosphorylation.
- ptk2 activates 121432237 [UNC5] by phosphorylation.
- 121407285 [PLCG1]/121407348 [PLCG1] activates D-myo-Inositol 1,4,5-trisphosphate.
- 121413822 [AF6]/121414046 [AF6] activates 121410004 [RAP1A].
- 121431636 [RAPGEF2] activates 121410004 [RAP1A].
- 121425538 [SLIT1] binds 121419566 [ROBO2]/121420100 [ROBO2].
- 121419566 [ROBO2]/121420100 [ROBO2] activates 121410494 [SRGAP] and 121428410 [ABL1].
- 121419566 [ROBO2]/121420100 [ROBO2] inhibits 121419129 [AKT].
- 121428410 [ABL1] inhibits ctnnb1 by phosphorylation.
- 121410494 [SRGAP] inhibits 121428110 [CDC42]/121428196 [CDC42] and 121411149 [RHOA] group.
- 121419129 [AKT] inhibits 446187 [GSK3B] by phosphorylation.
- 446187 [GSK3B] inhibits ctnnb1 by phosphorylation.
- 121410494 [SRGAP] inhibits the complex of 121422183 [MYH9s] + 121430536 [MYL12]/121430899 [MYL12]/121425126 [MYL9].
- 121429698 [PAK3]/121419340 [PAK5] activates 121418579 [ACTB_G1] group (121418579 [ACTB_G1], 121420185 [ACTB_G1], 121422427 [ACTB_G1], 121422498 [ACTB_G1], 121422812 [ACTB_G1], 121424881 [ACTB_G1], 121426328 [ACTB_G1], 121428312 [ACTB_G1], 121428399 [ACTB_G1], 121428519 [ACTB_G1], 121429675 [ACTB_G1], 121430760 [ACTB_G1], 121431408 [ACTB_G1]).
- 121431099 [EPB41L1_2_3] binds sptan1.
- 121432237 [UNC5] inhibits 121408625 [KDR].
- 121428110 [CDC42]/121428196 [CDC42] activates 121422198 [BAIAP2].
- 121422198 [BAIAP2] indirectly activates 121418579 [ACTB_G1] group.
- 121408164 [PXN] inhibits 121417245 [ARF6].
- 121417245 [ARF6] activates 121422598 [RAC1] group (121422598 [RAC1], 121422820 [RAC1], 121422837 [RAC1], 121429816 [RAC1]).
- 121423593 [PTPRF] binds 121423593 [PTPRF].
- 121423593 [PTPRF] activates 121420976 [PPFIA] and 121429451 [CASK]/121429494 [CASK].
- 121420976 [PPFIA] activates 121411851 [ERC1], 121417056 [RIMS1] and 121410917 [GRIP].
- 121411811 [LRRC4C]/121432222 [LRRC4C] binds 121423593 [PTPRF].
- 121420398 [NPHS1] binds 121420398 [NPHS1] and 121420399 [KIRREL].
- 121420399 [KIRREL] activates 121410874 [TJP1]/121410894 [TJP1], 121430345 [NCK2], the complex of 121426111 [PARD3] + 121407005 [PARD6] + 121428018 [PRKCI] and 121429451 [CASK]/121429494 [CASK].
- 121410874 [TJP1]/121410894 [TJP1] indirectly activates 121411853 [AIP1].
- 121411853 [AIP1] activates 121418579 [ACTB_G1] group.
- 121420398 [NPHS1] activates 121410874 [TJP1]/121410894 [TJP1], 121430345 [NCK2] and the complex of 121426111 [PARD3] + 121407005 [PARD6] + 121428018 [PRKCI].
- 121420399 [KIRREL] binds 121420398 [NPHS1] and 121420399 [KIRREL].
- actr2 group (actr2, 121428377 [ARPC5], 121410911 [ARPC4], 121408843 [ARPC3], 121422410 [ARPC1A_B], 121423106 [ARPC1A_B], 121417429 [ACTR3], 121425863 [ARPC2], 121426131 [ARPC2]) activates 121418579 [ACTB_G1] group.
- 121411150 [RHOA] group (121411149 [RHOA], 121411150 [RHOA], 121411200 [RHOA], 121411201 [RHOA], 121422598 [RAC1], 121422820 [RAC1], 121422837 [RAC1], 121429816 [RAC1]) indirectly activates ptk2, 121407437 [BCAR1] and 121408164 [PXN].
- 121411150 [RHOA] group activates 121413730 [RDX]/121414144 [RDX] and 121418647 [ACTN1_4].
- 121418647 [ACTN1_4] binds 121418579 [ACTB_G1] group.
- 121413730 [RDX]/121414144 [RDX] binds 121418579 [ACTB_G1] group.
- 121422436 [PRKCB] indirectly activates 446161 [P38], 121431807 [JNK] and 121409261 [ERK].
- 121424777 [DOK2] indirectly activates 121415765 [RASA1]/121415879 [RASA1].
- 121413822 [AF6]/121414046 [AF6] activates 121423717 [SSX2IP]/121423773 [SSX2IP], 121418647 [ACTN1_4], 121417289 [VCL]/121417293 [VCL] and 121428110 [CDC42]/121428196 [CDC42].
- 121423717 [SSX2IP]/121423773 [SSX2IP] activates 121418579 [ACTB_G1] group.
- 121418647 [ACTN1_4] activates 121418579 [ACTB_G1] group.
- 121428110 [CDC42]/121428196 [CDC42] indirectly activates 121415232 [IQGAP1].
- 121410004 [RAP1A] indirectly activates 121415232 [IQGAP1].
- 121417289 [VCL]/121417293 [VCL] activates 121418579 [ACTB_G1] group.
- 121429451 [CASK]/121429494 [CASK] indirectly activates 121418579 [ACTB_G1] group.
- 121425405 [MPP6] indirectly activates 121418579 [ACTB_G1] group.
- 121430446 [FYN]/121430645 [FYN] activates 121407285 [PLCG1]/121407348 [PLCG1] by phosphorylation.
- 121407285 [PLCG1]/121407348 [PLCG1] indirectly activates Calcium cation.
- 121407285 [PLCG1]/121407348 [PLCG1] indirectly activates 121409261 [ERK].
- 121431099 [EPB41L1_2_3] indirectly activates 121418579 [ACTB_G1] group.
- 121407610 [GRB2] group (121407610 [GRB2], 121407936 [GRB2], 121407939 [GRB2], 121407940 [GRB2], 121422185 [GRB2]) indirectly activates 121424594 [PIK3R1_2_3] group (121424594 [PIK3R1_2_3], 121427190 [PIK3CA_B_D], 121427354 [PIK3CA_B_D], 121427515 [PIK3CA_B_D]).
- 121424594 [PIK3R1_2_3] group indirectly activates 121419129 [AKT].
- 121429281 [VAV] indirectly activates 121407285 [PLCG1]/121407348 [PLCG1].
- 121424594 [PIK3R1_2_3] group indirectly activates pdpk1.
- pdpk1 indirectly activates 121419129 [AKT].

Genes:
- 121410924: neuronal cell adhesion molecule-like isoform X1 [K06756]
- 121415458: collagen alpha-1(XV) chain-like [K16364]
- 121431809: ankyrin-2-like isoform X1 [K09255]
- sptan1 (121428441): spectrin alpha chain, non-erythrocytic 1-like isoform X1 [K06114]
- 121418243: spectrin beta chain, non-erythrocytic 5-like [K06115]
- 121418883: spectrin beta chain-like isoform X1 [K06115]
- 121418579: actin, cytoskeletal 1A-like [K05692]
- 121420185: actin, cytoskeletal 1A-like [K05692]
- 121422427: actin-85C-like [K05692]
- 121422498: actin, cytoplasmic-like [K05692]
- 121422812: actin, cytoplasmic A3a-like [K05692]
- 121424881: actin, cytoskeletal [K05692]
- 121426328: actin-like [K05692]
- 121428312: actin, cytoskeletal 1A [K05692]
- 121428399: actin CyI, cytoplasmic [K05692]
- 121428519: actin-15B [K05692]
- 121429675: actin, clone 302-like [K05692]
- 121430760: actin CyI, cytoplasmic-like [K05692]
- 121431408: actin, clone 302-like [K05692]
- 121410471: plexin-A4-like [K06820]
- 121410472: plexin-A4-like [K06820]
- 121411541: plexin-A2-like [K06820]
- 121411715: plexin-A4-like isoform X1 [K06820]
- 121411870: plexin-A2-like [K06820]
- 121412114: LOW QUALITY PROTEIN: plexin-A4-like [K06820]
- 121412118: LOW QUALITY PROTEIN: plexin-B-like [K06820]
- 121430952: plexin-B-like [K06820]
- 121431224: plexin-A4-like [K06820]
- 121410602: tubulin alpha chain, testis-specific [K07374]
- 121412637: tubulin alpha-8 chain-like [K07374]
- 121412831: tubulin alpha-2 chain-like [K07374]
- 121413322: tubulin alpha-3 chain-like [K07374]
- 121413337: tubulin alpha-1 chain-like [K07374]
- 121413394: tubulin alpha-1 chain-like [K07374]
- 121413409: tubulin alpha-3 chain-like [K07374]
- 121413566: tubulin alpha-2 chain-like [K07374]
- 121413742: tubulin alpha-3 chain-like [K07374]
- 121414071: tubulin alpha-8 chain-like [K07374]
- 121414133: tubulin alpha-3 chain-like [K07374]
- 121414285: tubulin alpha-1 chain-like [K07374]
- 121414286: tubulin alpha-1 chain-like isoform X1 [K07374]
- 121414287: tubulin alpha-1 chain-like [K07374]
- 121414288: tubulin alpha-1A chain-like [K07374]
- 121414312: tubulin alpha-1 chain-like [K07374]
- 121414507: tubulin alpha-2/alpha-4 chain-like [K07374]
- 121414508: tubulin alpha-1 chain-like [K07374]
- 121414509: tubulin alpha-1C chain-like [K07374]
- 121414510: tubulin alpha-1B chain-like [K07374]
- 121414511: tubulin alpha-2/alpha-4 chain-like [K07374]
- 121414512: tubulin alpha-1 chain [K07374]
- 121414513: tubulin alpha-1 chain-like [K07374]
- 121414514: tubulin alpha-1D chain [K07374]
- 121414515: tubulin alpha-1 chain-like [K07374]
- 121414516: tubulin alpha-1 chain-like [K07374]
- 121414517: tubulin alpha-1 chain-like [K07374]
- 121414522: tubulin alpha chain, testis-specific-like isoform X1 [K07374]
- 121414523: tubulin alpha-1 chain-like isoform X1 [K07374]
- 121414524: tubulin alpha-1 chain-like [K07374]
- 121414525: tubulin alpha-1 chain-like [K07374]
- 121414526: tubulin alpha-1D chain [K07374]
- 121414527: tubulin alpha-1 chain-like [K07374]
- 121414528: tubulin alpha-1 chain [K07374]
- 121414529: tubulin alpha-1 chain-like [K07374]
- 121414530: tubulin alpha-2/alpha-4 chain-like [K07374]
- 121414531: tubulin alpha-1 chain-like [K07374]
- 121414532: tubulin alpha-1C chain-like [K07374]
- 121414533: tubulin alpha-1B chain-like [K07374]
- 121420069: tubulin alpha-1 chain-like [K07374]
- 121431736: tubulin alpha-3 chain-like [K07374]
- 121407626: tubulin beta chain-like [K07375]
- 121407627: tubulin beta chain [K07375]
- 121407628: tubulin beta chain-like [K07375]
- 121407826: tubulin beta chain-like [K07375]
- 121407827: tubulin beta chain [K07375]
- 121412028: tubulin beta chain-like [K07375]
- 121416207: tubulin beta chain-like [K07375]
- 121418139: tubulin beta chain-like [K07375]
- 121427346: tubulin beta chain-like [K07375]
- 121427468: tubulin beta chain-like [K07375]
- 121427469: tubulin beta-4B chain-like [K07375]
- 121427504: tubulin beta-4B chain-like [K07375]
- 121428094: tubulin beta chain-like [K07375]
- 121428095: tubulin beta chain-like [K07375]
- 121428183: tubulin beta-4B chain-like [K07375]
- 121428185: tubulin beta chain-like [K07375]
- 121408625: vascular endothelial growth factor receptor 2-like [K05098; EC 2.7.10.1]
- 121419550: fibroblast growth factor receptor 3-like [K04362; EC 2.7.10.1]
- 121419651: tyrosine kinase receptor Cad96Ca-like [K04362; EC 2.7.10.1]
- 121419810: tyrosine-protein kinase receptor Tie-1-like [K04362; EC 2.7.10.1]
- 121419959: tyrosine kinase receptor Cad96Ca-like isoform X1 [K04362; EC 2.7.10.1]
- 121420007: tyrosine kinase receptor Cad96Ca-like isoform X1 [K04362; EC 2.7.10.1]
- 121420312: ephrin type-B receptor 4b-like isoform X1 [K04362; EC 2.7.10.1]
- 121420360: tyrosine-protein kinase receptor Tie-1-like [K04362; EC 2.7.10.1]
- 121420820: tyrosine-protein kinase receptor Tie-1-like [K04362; EC 2.7.10.1]
- 121420822: tyrosine-protein kinase receptor Tie-1-like [K04362; EC 2.7.10.1]
- 121430953: uncharacterized protein LOC121430953 [K04362; EC 2.7.10.1]
- 121431099: protein 4.1-like isoform X1 [K23961]
- 121430446: tyrosine-protein kinase SRK2-like isoform X1 [K05703; EC 2.7.10.2]
- 121430645: tyrosine-protein kinase SRK2-like isoform X1 [K05703; EC 2.7.10.2]
- 121419935: neural cell adhesion molecule 1-like [K06491]
- 121420039: neural cell adhesion molecule 1-like [K06491]
- 121420288: fasciclin-2-like [K06491]
- 121410654: contactin-associated protein-like 2 isoform X1 [K07380]
- 121421656: potassium voltage-gated channel subfamily A member 2-like [K04874]
- 121421769: potassium voltage-gated channel subfamily A member 2-like [K04874]
- 121408389: dynein light chain 2, cytoplasmic-like [K10418]
- 121408495: dynein light chain LC6, flagellar outer arm [K10418]
- 121408811: dynein light chain 2, cytoplasmic-like [K10418]
- 121408813: dynein light chain 2, cytoplasmic-like [K10418]
- 121408814: dynein light chain LC6, flagellar outer arm-like [K10418]
- 121409521: dynein light chain LC6, flagellar outer arm [K10418]
- 121409614: dynein light chain 1, cytoplasmic-like [K10418]
- 121417029: dynein light chain 2, cytoplasmic-like [K10418]
- 121423954: dynein light chain 1, cytoplasmic-like [K10418]
- 121423955: dynein light chain LC6, flagellar outer arm-like [K10418]
- 121423957: dynein light chain 1, cytoplasmic-like [K10418]
- 121424005: dynein light chain 1, cytoplasmic-like [K10418]
- 121424206: dynein light chain 1, cytoplasmic-like [K10418]
- 121424247: dynein light chain 1, cytoplasmic-like [K10418]
- 121424248: dynein light chain 1, cytoplasmic-like [K10418]
- 121424459: dynein light chain 1, cytoplasmic-like [K10418]
- 121424460: dynein light chain 1, cytoplasmic-like [K10418]
- 121424555: dynein light chain 1, cytoplasmic-like [K10418]
- 121422999: netrin-1-like [K06843]
- ptk2 (121430748): focal adhesion kinase 1-like isoform X1 [K05725; EC 2.7.10.2]
- 121430675: tyrosine-protein kinase SRK2-like [K05704; EC 2.7.10.2]
- 121430693: tyrosine-protein kinase SRK2-like [K05704; EC 2.7.10.2]
- 121411149: ras-like GTP-binding protein RHO [K04513]
- 121411150: rho-related GTP-binding protein RhoA-B-like isoform X1 [K04513]
- 121411200: ras-like GTP-binding protein RHO [K04513]
- 121411201: rho-related GTP-binding protein RhoA-B-like [K04513]
- 121428110: cdc42 homolog [K04393]
- 121428196: cdc42 homolog [K04393]
- 121422598: ras-related protein Rac1 [K04392]
- 121422820: ras-related C3 botulinum toxin substrate 1-like [K04392]
- 121422837: ras-related C3 botulinum toxin substrate 1-like [K04392]
- 121429816: ras-related protein Rac1-like [K04392]
- 121407285: 1-phosphatidylinositol 4,5-bisphosphate phosphodiesterase gamma-1-like isoform X1 [K01116; EC 3.1.4.11]
- 121407348: LOW QUALITY PROTEIN: 1-phosphatidylinositol 4,5-bisphosphate phosphodiesterase gamma-1-like [K01116; EC 3.1.4.11]
- 121432237: netrin receptor UNC5C-like [K07521]
- 121427160: tyrosine-protein phosphatase non-receptor type 11-like [K07293; EC 3.1.3.48]
- 121427246: tyrosine-protein phosphatase non-receptor type 11-like [K07293; EC 3.1.3.48]
- 121425538: slit homolog 1 protein-like [K06838]
- 121419566: roundabout homolog 1-like [K06754]
- 121420100: protein sax-3-like [K06754]
- 121410494: SLIT-ROBO Rho GTPase-activating protein 1-like isoform X1 [K07526]
- 121428410: tyrosine-protein kinase ABL1-like [K06619; EC 2.7.10.2]
- 121419129: RAC-gamma serine/threonine-protein kinase-like isoform X1 [K04456; EC 2.7.11.1]
- 446187: glycogen synthase kinase-3 beta isoform X1 [K03083; EC 2.7.11.26]
- ctnnb1 (446202): catenin beta [K02105]
- 121431118: CDK5 and ABL1 enzyme substrate 2-like isoform X1 [K28621]
- 121420398: nephrin-like [K24496]
- 121429698: serine/threonine-protein kinase PAK 3-like isoform X1 [K05733; EC 2.7.11.1]
- 121419340: serine/threonine-protein kinase PAK 4-like isoform X1 [K05736; EC 2.7.11.1]
- 121422183: myosin-10-like isoform X1 [K10352]
- 121425126: myosin regulatory light chain 12A-like [K12755]
- 121430536: myosin regulatory light chain 2, smooth muscle minor isoform-like isoform X1 [K12757]
- 121430899: myosin regulatory light chain 12A-like [K12757]
- 121422198: brain-specific angiogenesis inhibitor 1-associated protein 2-like protein 1 isoform X1 [K05627]
- 121408164: paxillin-like isoform X1 [K05760]
- 121417245: ADP-ribosylation factor 6 [K07941]
- 121420399: kin of IRRE-like protein 3 [K25874]
- 121416199: short transient receptor potential channel 3-like [K04969]
- 121422348: short transient receptor potential channel 3-like [K04969]
- 121430844: short transient receptor potential channel 6-like [K04969]
- 121410874: tight junction protein ZO-2-like isoform X1 [K05701]
- 121410894: tight junction protein ZO-2-like isoform X1 [K05701]
- 121411853: LOW QUALITY PROTEIN: membrane-associated guanylate kinase, WW and PDZ domain-containing protein 2-like [K05629]
- 121430345: cytoplasmic protein NCK2-like isoform X1 [K19862]
- actr2 (121419436): actin-related protein 2-A isoform X1 [K17260]
- 121417429: actin-related protein 3 [K18584]
- 121422410: actin-related protein 2/3 complex subunit 1A-like [K05757]
- 121423106: actin-related protein 2/3 complex subunit 1A-A-like [K05757]
- 121425863: actin-related protein 2/3 complex subunit 2-like [K05758]
- 121426131: actin-related protein 2/3 complex subunit 2-like [K05758]
- 121408843: actin-related protein 2/3 complex subunit 3-B-like [K05756]
- 121410911: actin-related protein 2/3 complex subunit 4 [K05755]
- 121428377: actin-related protein 2/3 complex subunit 5-A-like [K05754]
- 121426111: partitioning defective 3 homolog isoform X1 [K04237]
- 121407005: partitioning defective protein 6-like [K06093]
- 121428018: LOW QUALITY PROTEIN: protein kinase C iota type-like [K06069; EC 2.7.11.13]
- 121429451: peripheral plasma membrane protein CASK-like isoform X1 [K06103; EC 2.7.11.1]
- 121429494: peripheral plasma membrane protein CASK-like isoform X1 [K06103; EC 2.7.11.1]
- 121409110: perlucin-like protein [K06563]
- 121414720: lactose-binding lectin l-2-like [K06563]
- 121424079: perlucin-like protein [K06563]
- 121425853: C-type lectin-like [K06563]
- 121428384: perlucin-like protein [K06563]
- 121422436: protein kinase C [K19662; EC 2.7.11.13]
- 446161: mitogen-activated protein kinase 14 [K04441; EC 2.7.11.24]
- 121431807: stress-activated protein kinase JNK-like isoform X1 [K04440; EC 2.7.11.24]
- 121409261: mitogen-activated protein kinase 3-like [K04371; EC 2.7.11.24]
- 121407437: enhancer of filamentation 1-like isoform X1 [K05726]
- 121413730: moesin-like [K05762]
- 121414144: moesin [K05762]
- 121418647: alpha-actinin-like isoform X1 [K05699]
- 121424777: docking protein 3-like [K20234]
- 121415765: ras GTPase-activating protein 1-like [K04352]
- 121415879: ras GTPase-activating protein 1-like [K04352]
- csk (121415957): tyrosine-protein kinase CSK-like [K05728; EC 2.7.10.4]
- 121416245: tyrosine-protein kinase CSK-like [K05728; EC 2.7.10.4]
- 121427190: phosphatidylinositol 4,5-bisphosphate 3-kinase catalytic subunit alpha isoform-like [K00922; EC 2.7.1.153]
- 121427354: phosphatidylinositol 4,5-bisphosphate 3-kinase catalytic subunit alpha isoform-like isoform X1 [K00922; EC 2.7.1.153]
- 121427515: phosphatidylinositol 4,5-bisphosphate 3-kinase catalytic subunit beta isoform-like [K00922; EC 2.7.1.153]
- 121424594: phosphatidylinositol 3-kinase regulatory subunit alpha-like [K02649]
- 121407610: growth factor receptor-bound protein 2-like [K04364]
- 121407936: growth factor receptor-bound protein 2-like isoform X1 [K04364]
- 121407939: growth factor receptor-bound protein 2-like [K04364]
- 121407940: growth factor receptor-bound protein 2-like isoform X1 [K04364]
- 121422185: growth factor receptor-bound protein 2-like isoform X1 [K04364]
- pdpk1 (121423096): 3-phosphoinositide-dependent protein kinase 1-like [K06276; EC 2.7.11.1]
- 121425867: integrin beta-1-like [K05719]
- 121426396: integrin beta-1-B-like [K05719]
- 121426622: integrin beta-1-A-like [K05719]
- 446174: integrin beta-1-B isoform X1 [K05719]
- 121413822: afadin-like isoform X1 [K05702]
- 121414046: afadin-like isoform X1 [K05702]
- 121431636: LOW QUALITY PROTEIN: rap guanine nucleotide exchange factor 2-like [K08018]
- 121410004: ras-related protein Rap-1b-like [K04353]
- 121423643: multiple PDZ domain protein-like isoform X1 [K06095]
- 121423593: tyrosine-protein phosphatase Lar-like isoform X1 [K05695; EC 3.1.3.48]
- 121411811: leucine-rich repeat-containing protein 4C-like isoform X1 [K07523]
- 121432222: leucine-rich repeat and immunoglobulin-like domain-containing nogo receptor-interacting protein 3 [K07523]
- 121429486: neuroligin-4, X-linked-like isoform X1 [K07378]
- 121420976: liprin-alpha-1-like isoform X1 [K26226]
- 121411851: ELKS/Rab6-interacting/CAST family member 1-like isoform X1 [K16072]
- 121417056: regulating synaptic membrane exocytosis protein 3-like isoform X1 [K15291]
- 121410917: glutamate receptor-interacting protein 2-like isoform X1 [K20251]
- 121409663: protein MTSS 1-like [K20128]
- 121423717: afadin- and alpha-actinin-binding protein A-like [K06085]
- 121423773: afadin- and alpha-actinin-binding protein A-like [K06085]
- 121417289: vinculin-like isoform X1 [K05700]
- 121417293: vinculin-like isoform X1 [K05700]
- 121415232: ras GTPase-activating-like protein IQGAP1 isoform X1 [K16848]
- 121412829: cell adhesion molecule 4-like [K06783]
- 121425405: MAGUK p55 subfamily member 6-like isoform X1 [K28619]
- 121429281: guanine nucleotide exchange factor VAV2-like isoform X1 [K05730]
- 121415768: dual specificity mitogen-activated protein kinase kinase 1-like isoform X1 [K04368; EC 2.7.12.2]
- 121415882: dual specificity mitogen-activated protein kinase kinase 1-like isoform X1 [K04368; EC 2.7.12.2]
- 121421027: TNF receptor-associated factor 6-like [K03175; EC 2.3.2.27]
- 121423082: TNF receptor-associated factor 6-like [K03175; EC 2.3.2.27]

This pathway is IgSF CAM signaling - Lytechinus variegatus (green sea urchin).
KEGG pathway lvg04517
